One subsystem of Gut microbiome atlas model msp_0441, a genome-scale metabolic model of unclassified Roseburia (metagenomic species pangenome msp_0441): 3 reactions.
The model file names no subsystems; reactions are grouped by the subsystem or pathway that their identifiers have in BiGG, VMH, KEGG or MetaCyc, so a group may be only a fragment of its pathway.

1. 3-Aminopropanoate:2-oxoglutarate aminotransferase, EC 2.6.1.19, 2.6.1.55
   2-Oxoglutarate + beta-Alanine <-> L-Glutamate + 3-Oxopropanoate  (cytosol)

2. L-Lysine:beta-alanine ligase (AMP-forming), EC 6.3.2.11
   ATP + L-Lysine + beta-Alanine -> PPi + AMP + beta-Alanyl-L-lysine  (cytosol)

3. L-Arginine:beta-alanine ligase (AMP-forming), EC 6.3.2.11
   ATP + L-Arginine + beta-Alanine -> PPi + AMP + beta-Alanyl-L-arginine  (cytosol)

Subsystem: beta-Alanine metabolism